One subsystem of EMBL GEMs Jonesia quinghaiensis DSM 15701, a genome-scale metabolic model of Jonesia quinghaiensis DSM 15701: 3 reactions and 2 genes.
The model file names no subsystems; reactions are grouped by the subsystem or pathway that their identifiers have in BiGG, VMH, KEGG or MetaCyc, so a group may be only a fragment of its pathway.

1. DCTP deaminase, EC 3.5.4.13
   CTP + H+ + H2O → Ammonium + UTP  (cytosol)
   Genes: WP_029068138.1

2. ITP:cytidine 5'-phosphotransferase, EC 2.7.1.48
   Cytidine + ITP → CMP + H+ + IDP  (cytosol)
   Genes: WP_084618233.1

3. Uridine kinase (ITP:Uridine), EC 2.7.1.48
   ITP + Uridine → H+ + IDP + UMP  (cytosol)
   Genes: WP_084618233.1

Subsystem: Pyrimidine metabolism